Terpenoid backbone biosynthesis in Lachnospiraceae nov ERR1022478
Subsystem of AGORA2 Lachnospiraceae nov ERR1022478, a genome-scale metabolic model of Lachnospiraceae nov ERR1022478, version 2.01. It holds 14 reactions and 9 genes.
Reactions are grouped by the subsystem they have in other AGORA2 strains.

1. 1-deoxy-D-xylulose 5-phosphate synthase (DXPS), EC 4.1.3.37
   Glyceraldehyde 3-phosphate + H+ + Pyruvate → CO2 + 1-deoxy-D-xylulose 5-phosphate  (cytoplasm)
   Genes: ERR1022478.contigs.RAST.CDS.673

2. 1-deoxy-D-xylulose reductoisomerase, reversible (DXPRIr), EC 1.1.1.267
   1-deoxy-D-xylulose 5-phosphate + H+ + NADPH ⇌ 2-C-methyl-D-erythritol 4-phosphate + NADP+  (cytoplasm)
   Genes: ERR1022478.contigs.RAST.CDS.2894

3. 2-C-methyl-D-erythritol 4-phosphate cytidylyltransferase (MEPCT), EC 2.7.7.60
   2-C-methyl-D-erythritol 4-phosphate + CTP + H+ → 4-(cytidine 5-diphospho)-2-C-methyl-D-erythritol + Diphosphate  (cytoplasm)
   Genes: ERR1022478.contigs.RAST.CDS.392 or ERR1022478.contigs.RAST.CDS.2683

4. 4-(cytidine 5-diphospho)-2-C-methyl-D-erythritol kinase (CDPMEK), EC 2.7.1.148
   4-(cytidine 5-diphospho)-2-C-methyl-D-erythritol + ATP → 2-phospho-4-(cytidine 5-diphospho)-2-C-methyl-D-erythritol + ADP + H+  (cytoplasm)
   Genes: ERR1022478.contigs.RAST.CDS.1681

5. 2-C-methyl-D-erythritol 2,4-cyclodiphosphate synthase (MECDPS), EC 4.6.1.12
   2-phospho-4-(cytidine 5-diphospho)-2-C-methyl-D-erythritol → 2-C-methyl-D-erythritol 2,4-cyclodiphosphate + CMP  (cytoplasm)
   Genes: ERR1022478.contigs.RAST.CDS.1507

6. 2C-methyl-D-erythritol 2,4 cyclodiphosphate dehydratase (MECDPDH2), EC 1.17.7.1
   2-C-methyl-D-erythritol 2,4-cyclodiphosphate + NADH → 1-hydroxy-2-methyl-2-(E)-butenyl 4-diphosphate + H2O + NAD+  (cytoplasm)
   Genes: ERR1022478.contigs.RAST.CDS.2896

7. 1-hydroxy-2-methyl-2-(E)-butenyl 4-diphosphate reductase (dmpp) (DMPPS), EC 1.17.1.2
   1-hydroxy-2-methyl-2-(E)-butenyl 4-diphosphate + H+ + NADH → Dimethylallyl diphosphate + H2O + NAD+  (cytoplasm)
   Genes: ERR1022478.contigs.RAST.CDS.2133

8. 4-hydroxy-3-methylbut-2-enyl diphosphate reductase (NADP), reversible (DMPPS2r), EC 1.17.1.2
   1-hydroxy-2-methyl-2-(E)-butenyl 4-diphosphate + H+ + NADPH ⇌ Dimethylallyl diphosphate + H2O + NADP+  (cytoplasm)
   Genes: ERR1022478.contigs.RAST.CDS.2133

9. 1-hydroxy-2-methyl-2-(E)-butenyl 4-diphosphate reductase (ipdp) (IPDPS), EC 1.17.1.2
   1-hydroxy-2-methyl-2-(E)-butenyl 4-diphosphate + H+ + NADH → H2O + Isopentenyl diphosphate + NAD+  (cytoplasm)
   Genes: ERR1022478.contigs.RAST.CDS.2133

10. geranylgeranyltranstransferase (GGTT), EC 2.5.1.81
   2-trans,6-trans,10-trans-geranylgeranyl diphosphate(3-) + Isopentenyl diphosphate → all-trans-Pentaprenyl diphosphate + Diphosphate  (cytoplasm)
   Genes: ERR1022478.contigs.RAST.CDS.1009

11. trans-pentaprenyltranstransferase (PPTT), EC 2.5.1.90
   Isopentenyl diphosphate + all-trans-Pentaprenyl diphosphate → all-trans-Hexaprenyl diphosphate + Diphosphate  (cytoplasm)
   Genes: ERR1022478.contigs.RAST.CDS.1009

12. trans-hexaprenyltranstransferase (HEXTT), EC 2.5.1.30
   all-trans-Hexaprenyl diphosphate + Isopentenyl diphosphate → all-trans-Heptaprenyl diphosphate + Diphosphate  (cytoplasm)
   Genes: ERR1022478.contigs.RAST.CDS.1009 and unknown gene

13. all-trans-Heptaprenyltransferase (HETT), EC 2.5.1.90
   all-trans-Heptaprenyl diphosphate + Isopentenyl diphosphate → all-trans-Octaprenyl diphosphate + Diphosphate  (cytoplasm)

14. isopentenyl-diphosphateNAD(P)+ oxidoreductase (IPDPS2), EC 1.17.1.2
   1-hydroxy-2-methyl-2-(E)-butenyl 4-diphosphate + H+ + NADPH → H2O + Isopentenyl diphosphate + NADP+  (cytoplasm)
   Genes: ERR1022478.contigs.RAST.CDS.2133